Organism: Xylophilus rhododendri. Proteins placed by automatic annotation (unreviewed entries).

Sub-pathway: phosphatidylethanolamine from CDP-diacylglycerol
Step 2 of 2: phosphatidylserine decarboxylase (EC 4.1.1.65). Genes: psd (GT347_10320, A0A857J570)
  a 1,2-diacyl-sn-glycero-3-phospho-L-serine + H(+) = a 1,2-diacyl-sn-glycero-3-phosphoethanolamine + CO2 [RHEA:20828]

Not placed at a step:
Other members. Genes: psd (GT347_19840, A0A857J8J6)

Pathway: phosphatidylethanolamine biosynthesis (phospholipid metabolism) in Xylophilus rhododendri.
